# RNA processing > pre-mRNA splicing > U2-type-intron-specific major spliceosome > U2 small nuclear ribonucleoprotein particle (snRNP) > splicing factor 3A complex

Organism: Tarenaya hassleriana
Source: MapMan bin assignment (PLAZA 5.0)

RNA processing > pre-mRNA splicing > U2-type-intron-specific major spliceosome > U2 small nuclear ribonucleoprotein particle (snRNP) > splicing factor 3A complex > component SF3A1 (1):
- THA.LOC104801765

RNA processing > pre-mRNA splicing > U2-type-intron-specific major spliceosome > U2 small nuclear ribonucleoprotein particle (snRNP) > splicing factor 3A complex > component SF3A2 (1):
- THA.LOC104816037

RNA processing > pre-mRNA splicing > U2-type-intron-specific major spliceosome > U2 small nuclear ribonucleoprotein particle (snRNP) > splicing factor 3A complex > component SF3A3 (2):
THA.LOC104820263, THA.LOC104816810

Identifier: 16.2.1.2.3
Parent bin: RNA processing > pre-mRNA splicing > U2-type-intron-specific major spliceosome > U2 small nuclear ribonucleoprotein particle (snRNP)
Child terms with annotated genes: RNA processing > pre-mRNA splicing > U2-type-intron-specific major spliceosome > U2 small nuclear ribonucleoprotein particle (snRNP) > splicing factor 3A complex > component SF3A1 (1); RNA processing > pre-mRNA splicing > U2-type-intron-specific major spliceosome > U2 small nuclear ribonucleoprotein particle (snRNP) > splicing factor 3A complex > component SF3A2 (1); RNA processing > pre-mRNA splicing > U2-type-intron-specific major spliceosome > U2 small nuclear ribonucleoprotein particle (snRNP) > splicing factor 3A complex > component SF3A3 (2)
